Pathway: Biotin metabolism - Legionella sp. PC997
KEGG pathway legi00780
Organism: Legionella sp. PC997 (Prokaryotes > Bacteria > other Gammaproteobacteria > Legionella)
Genes are placed on KEGG's reference pathway by orthology. The organism may not use every step.
Only part of this genome's gene assignments is listed here.
Class: Metabolism > Metabolism of cofactors and vitamins

[Reactions]
- Malonyl-[acp] methyl ester => 3-Ketoglutaryl-[acp] methyl ester. Malonyl-[acp] methyl ester + Malonyl-[acyl-carrier protein] <=> 3-Ketoglutaryl-[acp] methyl ester + CO2 + Acyl-carrier protein (R10115, EC 2.3.1.179). Catalysed by 3-oxoacyl-[acyl-carrier-protein] synthase II: HBNCFIEN_01847.
- Glutaryl-[acp] methyl ester => 3-Ketopimeloyl-[acp] methyl ester. Glutaryl-[acp] methyl ester + Malonyl-[acyl-carrier protein] <=> 3-Ketopimeloyl-[acp] methyl ester + CO2 + Acyl-carrier protein (R10119, EC 2.3.1.179). Catalysed by 3-oxoacyl-[acyl-carrier-protein] synthase II: HBNCFIEN_01847.
